# Cell wall organisation > cutin and suberin > cuticular lipid formation > alkane-forming pathway > CER1-CER3 alkane-forming complex

Organism: Durio zibethinus
Source: MapMan bin assignment (PLAZA 5.0)

Cell wall organisation > cutin and suberin > cuticular lipid formation > alkane-forming pathway > CER1-CER3 alkane-forming complex > aldehyde decarbonylase component CER1 (7):
- Duzib170G0645
- Duzib248G0502
- Duzib248G0918
- Duzib128G0647
- Duzib114G0438
- Duzib248G0883
- Duzib150G1405

Cell wall organisation > cutin and suberin > cuticular lipid formation > alkane-forming pathway > CER1-CER3 alkane-forming complex > aldehyde-generating component CER3 (1):
Duzib150G0737

Cell wall organisation > cutin and suberin > cuticular lipid formation > alkane-forming pathway > CER1-CER3 alkane-forming complex > electron supply module (14):
- Duzib068G1345
- Duzib084G0650
- Duzib093G1229
- Duzib128G0676
- Duzib133G0762
- Duzib138G0750
- Duzib138G1167
- Duzib168G1935
- Duzib177G0020
- Duzib205G1191
- Duzib212G0692
- Duzib251G0159
- Duzib251G0745
- Duzib268G0419

Identifier: 21.9.1.7.1
Parent bin: Cell wall organisation > cutin and suberin > cuticular lipid formation > alkane-forming pathway
Child terms with annotated genes: Cell wall organisation > cutin and suberin > cuticular lipid formation > alkane-forming pathway > CER1-CER3 alkane-forming complex > aldehyde decarbonylase component CER1 (7); Cell wall organisation > cutin and suberin > cuticular lipid formation > alkane-forming pathway > CER1-CER3 alkane-forming complex > aldehyde-generating component CER3 (1); Cell wall organisation > cutin and suberin > cuticular lipid formation > alkane-forming pathway > CER1-CER3 alkane-forming complex > electron supply module (14)
